Homologous recombination - Vibrio pelagius
KEGG pathway vpg03440
Organism: Vibrio pelagius (Prokaryotes > Bacteria > other Gammaproteobacteria > Vibrio)
Derived from the reference map by orthology, which does not show that the pathway is active here.
Class: Genetic Information Processing > Replication and repair

Genes
recJ (LZI70_04530): single-stranded-DNA-specific exonuclease RecJ [K07462; EC 3.1.-.-]
LZI70_05400: single-stranded DNA-binding protein [K03111]
recF (LZI70_06890): DNA replication/repair protein RecF [K03629]
recO (LZI70_09340): DNA repair protein RecO [K03584]
recR (LZI70_11415): recombination mediator RecR [K06187]
recA (LZI70_09435): recombinase RecA [K03553]
polA (LZI70_06505): DNA polymerase I [K02335; EC 2.7.7.7]
ruvA (LZI70_01785): Holliday junction branch migration protein RuvA [K03550]
ruvB (LZI70_01780): Holliday junction branch migration DNA helicase RuvB [K03551; EC 5.6.2.4]
ruvC (LZI70_01795): crossover junction endodeoxyribonuclease RuvC [K01159; EC 3.1.21.10]
recG (LZI70_06275): ATP-dependent DNA helicase RecG [K03655; EC 5.6.2.4]
recB (LZI70_03635): exodeoxyribonuclease V subunit beta [K03582; EC 3.1.11.5]
recC (LZI70_03640): exodeoxyribonuclease V subunit gamma [K03583; EC 3.1.11.5]
dnaE (LZI70_10645): DNA polymerase III subunit alpha [K02337; EC 2.7.7.7]
dnaN (LZI70_06895): DNA polymerase III subunit beta [K02338; EC 2.7.7.7]
dnaX (LZI70_11405): DNA polymerase III subunit gamma/tau [K02343; EC 2.7.7.7]
holA (LZI70_03440): DNA polymerase III subunit delta [K02340; EC 2.7.7.7]
LZI70_12175: DNA polymerase III subunit delta' [K02341; EC 2.7.7.7]
LZI70_07980: 3'-5' exonuclease [K02342; EC 2.7.7.7]
dnaQ (LZI70_10700): DNA polymerase III subunit epsilon [K02342; EC 2.7.7.7]
LZI70_13060: 3'-5' exonuclease [K02342; EC 2.7.7.7]
LZI70_20410: DNA polymerase III subunit epsilon [K02342; EC 2.7.7.7]
LZI70_08915: DNA polymerase III subunit chi [K02339; EC 2.7.7.7]
LZI70_10005: DNA polymerase III subunit psi [K02344; EC 2.7.7.7]
priA (LZI70_08150): primosomal protein N' [K04066; EC 5.6.2.4]
LZI70_01985: primosomal replication protein [K04067]
